Organism: Solanum tuberosum
Source: MapMan bin assignment (PLAZA 5.0)

Genes assigned to this bin (2):
- LOC102592795 (40S ribosomal protein S29)
- LOC102599926 (40S ribosomal protein S29)

MapMan bin: Protein biosynthesis > ribosome biogenesis > small ribosomal subunit (SSU) > SSU proteome > component RPS29
Identifier: 17.1.3.1.31
Parent bin: Protein biosynthesis > ribosome biogenesis > small ribosomal subunit (SSU) > SSU proteome
